Pathway: Pyrimidine metabolism - Bartonella bacilliformis
KEGG pathway bbk00240
Organism: Bartonella bacilliformis (Prokaryotes > Bacteria > Alphaproteobacteria > Bartonella)
The steps and any description are KEGG's general ones. This genome's genes are matched to them by orthology.
Class: Metabolism > Nucleotide metabolism

## Pyrimidine deoxyribonucleotide biosynthesis, UDP => dTTP (module M00938, complete in this genome)
1. UDP => dUDP. dUDP + Thioredoxin disulfide + H2O <=> Thioredoxin + UDP (R02018, EC 1.17.4.1). Catalysed by ribonucleoside-diphosphate reductase alpha chain: nrdE (BARBAKC583_0356); ribonucleoside-diphosphate reductase beta chain: nrdF (BARBAKC583_0358).
2. dUDP <=> dUTP. ATP + dUDP <=> ADP + dUTP (R02331, EC 2.7.4.6). Catalysed by nucleoside-diphosphate kinase: ndk (BARBAKC583_0514).
3. dUTP => dUMP. dUTP + H2O <=> dUMP + Diphosphate (R02100, EC 3.6.1.23). Catalysed by dUTP diphosphatase: BARBAKC583_0178.
4. dUMP => dTMP. dUMP + 5,10-Methylenetetrahydrofolate <=> Dihydrofolate + dTMP (R02101, EC 2.1.1.45). Catalysed by thymidylate synthase: thyA (BARBAKC583_0926).
5. dTMP => dTDP. ATP + dTMP <=> ADP + dTDP (R02094, EC 2.7.4.9). Catalysed by dTMP kinase: tmk (BARBAKC583_0822).
6. dTDP <=> dTTP. ATP + dTDP <=> ADP + dTTP (R02093, EC 2.7.4.6). Catalysed by nucleoside-diphosphate kinase: ndk.

## Pyrimidine ribonucleotide biosynthesis, UMP => UDP/UTP,CDP/CTP (module M00052, complete in this genome)
1. UMP <=> UDP. ATP + UMP <=> ADP + UDP (R00158, EC 2.7.4.22). Catalysed by uridylate kinase: pyrH (BARBAKC583_0585).
2. UDP <=> UTP. ATP + UDP <=> ADP + UTP (R00156, EC 2.7.4.6). Catalysed by nucleoside-diphosphate kinase: ndk.
3. UTP => CTP. ATP + UTP + Ammonia <=> ADP + Orthophosphate + CTP (R00571, EC 6.3.4.2). Catalysed by CTP synthase: pyrG (BARBAKC583_0530). Alternatively: ATP + UTP + L-Glutamine + H2O <=> ADP + Orthophosphate + CTP + L-Glutamate (R00573, EC 6.3.4.2). Catalysed by CTP synthase: pyrG.
4. CTP <=> CDP. ATP + CDP <=> ADP + CTP (R00570, EC 2.7.4.6). Catalysed by nucleoside-diphosphate kinase: ndk.

## Deoxyribonucleotide biosynthesis, ADP/GDP/CDP/UDP => dATP/dGTP/dCTP/dUTP (module M00053, complete in this genome)
1. ADP => dADP. dADP + Thioredoxin disulfide + H2O <=> Thioredoxin + ADP (R02017, EC 1.17.4.1). Catalysed by ribonucleoside-diphosphate reductase alpha chain: nrdE; ribonucleoside-diphosphate reductase beta chain: nrdF.
2. dADP => dATP. ATP + dADP <=> ADP + dATP (R01137, EC 2.7.4.6). Catalysed by nucleoside-diphosphate kinase: ndk.
3. New starting compound: GDP => dGDP. dGDP + Thioredoxin disulfide + H2O <=> GDP + Thioredoxin (R02019, EC 1.17.4.1). Catalysed by ribonucleoside-diphosphate reductase alpha chain: nrdE; ribonucleoside-diphosphate reductase beta chain: nrdF.
4. dGDP => dGTP. ATP + dGDP <=> ADP + dGTP (R01857, EC 2.7.4.6). Catalysed by nucleoside-diphosphate kinase: ndk.
5. New starting compound: CDP => dCDP. dCDP + Thioredoxin disulfide + H2O <=> Thioredoxin + CDP (R02024, EC 1.17.4.1). Catalysed by ribonucleoside-diphosphate reductase alpha chain: nrdE; ribonucleoside-diphosphate reductase beta chain: nrdF.
6. dCDP <=> dCTP. ATP + dCDP <=> ADP + dCTP (R02326, EC 2.7.4.6). Catalysed by nucleoside-diphosphate kinase: ndk.
7. New starting compound: UDP => dUDP. Reaction R02018 (nrdE, nrdF), as in step 1 of module M00938.
8. dUDP <=> dUTP. Reaction R02331 (ndk), as in step 2 of module M00938.

## De novo pyrimidine biosynthesis, glutamine (+ PRPP) => UMP (module M00051, partly present)
1. L-Glutamine => Carbamoyl phosphate. 2 ATP + L-Glutamine + HCO3- + H2O <=> 2 ADP + Orthophosphate + L-Glutamate + Carbamoyl phosphate (R00575, EC 6.3.5.5). Catalysed by carbamoyl-phosphate synthase large subunit: carB (BARBAKC583_0975); carbamoyl-phosphate synthase small subunit: carA (BARBAKC583_0972).
2. Carbamoyl phosphate => N-Carbamoyl-L-aspartate. Carbamoyl phosphate + L-Aspartate <=> Orthophosphate + N-Carbamoyl-L-aspartate (R01397, EC 2.1.3.2). Catalysed by aspartate carbamoyltransferase catalytic subunit: pyrB (BARBAKC583_0839).
3. N-Carbamoyl-L-aspartate <=> (S)-Dihydroorotate. (S)-Dihydroorotate + H2O <=> N-Carbamoyl-L-aspartate (R01993, EC 3.5.2.3). Catalysed by dihydroorotase: BARBAKC583_0480, BARBAKC583_0840.
4. (S)-Dihydroorotate <=> Orotate. (S)-Dihydroorotate + Quinone <=> Orotate + Hydroquinone (R01868, EC 1.3.5.2). Catalysed by dihydroorotate dehydrogenase: pyrD (BARBAKC583_0293).
5. Orotate + 5-Phospho-alpha-D-ribose 1-diphosphate <=> Orotidine 5'-phosphate. Orotidine 5'-phosphate + Diphosphate <=> Orotate + 5-Phospho-alpha-D-ribose 1-diphosphate (R01870, EC 2.4.2.10). Catalysed by orotate phosphoribosyltransferase: pyrE (BARBAKC583_0469).
6. Orotidine 5'-phosphate => UMP. Orotidine 5'-phosphate <=> UMP + CO2 (R00965, EC 4.1.1.23). Catalysed by orotidine-5'-phosphate decarboxylase: pyrF (BARBAKC583_1044).

## Further reactions
dUMP => dUDP. ATP + dUMP <=> ADP + dUDP (R02098, EC 2.7.4.9). Catalysed by dTMP kinase: tmk.
dTTP => dTMP. dTTP + H2O <=> dTMP + Diphosphate (R11323, EC 3.6.1.-). Catalysed by nucleoside triphosphate pyrophosphatase: maf2 (BARBAKC583_0212), maf1 (BARBAKC583_0007).
UTP => UMP. UTP + H2O <=> UMP + Diphosphate (R00662, EC 3.6.1.-). Catalysed by nucleoside triphosphate pyrophosphatase: maf2, maf1.
CTP => CMP. CTP + H2O <=> CMP + Diphosphate (R00515, EC 3.6.1.-). Catalysed by nucleoside triphosphate pyrophosphatase: maf2, maf1.
CMP <=> CDP. ATP + CMP <=> ADP + CDP (R00512, EC 2.7.4.25). Catalysed by CMP/dCMP kinase: cmk (BARBAKC583_1304).
dCMP <=> dCDP. ATP + dCMP <=> ADP + dCDP (R01665, EC 2.7.4.25). Catalysed by CMP/dCMP kinase: cmk.
2'-Deoxy-5-hydroxymethylcytidine-5'-diphosphate => 2'-Deoxy-5-hydroxymethylcytidine-5'-triphosphate. 2'-Deoxy-5-hydroxymethylcytidine-5'-diphosphate + ATP <=> 2'-Deoxy-5-hydroxymethylcytidine-5'-triphosphate + ADP (R00139, EC 2.7.4.6). Catalysed by nucleoside-diphosphate kinase: ndk.
dCTP => dUTP. dCTP + H2O <=> dUTP + Ammonia (R02325, EC 3.5.4.13). Catalysed by dCTP deaminase: dcd (BARBAKC583_1200).
2',3'-Cyclic UMP => 3'-UMP. 2',3'-Cyclic UMP + H2O <=> 3'-UMP (R03538, EC 3.1.4.16). Catalysed by 2',3'-cyclic-nucleotide 2'-phosphodiesterase: BARBAKC583_0202.
2',3'-Cyclic CMP => 3'-CMP. 2',3'-Cyclic CMP + H2O <=> 3'-CMP (R03929, EC 3.1.4.16). Catalysed by 2',3'-cyclic-nucleotide 2'-phosphodiesterase: BARBAKC583_0202.

## Compounds on the reference map, across all species
UDP; DNA; RNA; CMP; CTP; L-Glutamine; UTP; Urea; beta-Alanine; UMP; Uracil; CDP; 5-Phospho-alpha-D-ribose 1-diphosphate; Carbamoyl phosphate; Thymine; Thymidine; 3-Oxopropanoate; dCMP; Orotate; Uridine; (S)-Dihydroorotate; dTDP; dTMP; dUMP; Cytosine; Malonate; 5,6-Dihydrouracil; N-Carbamoyl-L-aspartate; dCTP; dTTP; dUTP; Cytidine; Deoxyuridine; 2-Deoxy-D-ribose 1-phosphate; dCDP; Barbiturate; Deoxycytidine; 3',5'-Cyclic CMP; 3-Hydroxypropanoate; Orotidine 5'-phosphate; Pseudouridine 5'-phosphate; (R)-3-Amino-2-methylpropanoate; dUDP; 3'-UMP; Carbamate; Pseudouridine; Methylmalonate; 2',3'-Cyclic CMP; 2',3'-Cyclic UMP; 5-Methylcytosine; 3-Ureidopropionate; 5-Hydroxymethyldeoxycytidylate; 5-Methylbarbiturate; 3'-CMP; P1,P4-Bis(5'-uridyl) tetraphosphate; 2'-Deoxy-5-hydroxymethylcytidine-5'-diphosphate; 2'-Deoxy-5-hydroxymethylcytidine-5'-triphosphate; 3-Oxo-3-ureidopropanoate; (Z)-3-Ureidoacrylate peracid; (Z)-3-Peroxyaminoacrylate; Aminoacrylate; Ureidoacrylate; 3-Oxo-3-ureidoisobutyrate; (R)-5,6-Dihydrothymine; (R)-3-Ureidoisobutyrate; 3',5'-Cyclic UMP

## Modules complete in this genome
Pyrimidine ribonucleotide biosynthesis, UMP => UDP/UTP,CDP/CTP (M00052)
Deoxyribonucleotide biosynthesis, ADP/GDP/CDP/UDP => dATP/dGTP/dCTP/dUTP (M00053)
Pyrimidine deoxyribonucleotide biosynthesis, UDP => dTTP (M00938)

## Related pathways
Pentose phosphate pathway; Arginine biosynthesis; Alanine, aspartate and glutamate metabolism; Valine, leucine and isoleucine degradation; beta-Alanine metabolism
